Path2Models BMID000000140990: Cyanoamino acid metabolism
Organism: Rickettsia philipii (strain 364D)
6 reactions and 2 genes.
The model assigns no subsystems; reactions are grouped by the KEGG pathway of their KEGG reaction, so a group may be only a fragment of its pathway. Arrows are two-way because the pipeline did not curate directions.

reaction | equation | compartment | EC | gene rule | PMID
5,10-Methylenetetrahydrofolate:glycine hydroxymethyltransferase | (6R)-5,10-methylenetetrahydrofolate + H2O + glycine ⇌ L-serine + (6S)-5,6,7,8-tetrahydrofolate | intracellular | 2.1.2.1 | RSA_06345 | -
RXN-5341.c | H2O + linamarin ⇌ beta-D-glucose + 2-hydroxy-2-methylpropanenitrile | intracellular | 3.2.1.21 | RSA_06065 | -
RXN-9674.c | beta-D-glucose + (2R)-2-hydroxy-2-methylbutanenitrile ⇌ lotaustralin + H2O | intracellular | 3.2.1.21 | RSA_06065 | -
RXN-9588.c | H2O + dhurrin ⇌ beta-D-glucose + (S)-4-hydroxymandelonitrile | intracellular | 3.2.1.-, 3.2.1.21 | RSA_06065 | -
amygdalin beta-glucosidase | H2O + (R)-amygdalin ⇌ (R)-prunasin + D-glucopyranose | intracellular | 3.2.1.117, 3.2.1.21 | RSA_06065 | -
(R)-Prunasin beta-D-glucohydrolase | H2O + (R)-prunasin ⇌ mandelonitrile + D-glucopyranose | intracellular | 3.2.1.118, 3.2.1.21 | RSA_06065 | -